Solute transport > carrier-mediated transport > CPA superfamily
Populus trichocarpa, MapMan bin assignment (PLAZA 5.0)

Identifier: 24.2.8
Parent bin: Solute transport > carrier-mediated transport
Child terms with annotated genes: Solute transport > carrier-mediated transport > CPA superfamily > CPA-1 family (8); Solute transport > carrier-mediated transport > CPA superfamily > CPA-2 family (36)

Solute transport > carrier-mediated transport > CPA superfamily > CPA-1 family (8):
LOC18101535, LOC18104038, LOC18105999, LOC7457967, LOC7462643, LOC7473902, LOC7492110, LOC7497964

Solute transport > carrier-mediated transport > CPA superfamily > CPA-2 family (36):
- LOC7466755 (cation/H(+) antiporter 15)
- LOC7460407 (cation/H(+) antiporter 27)
- LOC7496809 (cation/H(+) antiporter 24)
- Potri.001G264600
- LOC7461612 (cation/H(+) antiporter 3)
- LOC7490329 (cation/H(+) antiporter 15)
- Potri.003G194100
- LOC112328812 (cation/H(+) antiporter 19)
- LOC7462263 (K(+) efflux antiporter 6)
- LOC7476771 (K(+) efflux antiporter 5)
- LOC7458216 (cation/H(+) antiporter 18)
- LOC7454831 (cation/H(+) antiporter 24)
- LOC7460256 (cation/H(+) antiporter 2)
- LOC7472570 (cation/H(+) antiporter 15)
- LOC7482290 (cation/H(+) antiporter 28)
- LOC7461755 (K(+) efflux antiporter 2, chloroplastic)
- LOC7463748 (K(+) efflux antiporter 6)
- LOC7466774 (cation/H(+) antiporter 4)
- LOC7474407 (cation/H(+) antiporter 4)
- LOC7485053 (cation/H(+) antiporter 15)
- LOC7465992 (cation/H(+) antiporter 4)
- LOC7464918 (K(+) efflux antiporter 2, chloroplastic)
- LOC7466745 (cation/H(+) antiporter 15)
- LOC7485454 (cation/H(+) antiporter 20)
- LOC7458843 (cation/H(+) antiporter 15)
- LOC7496496 (cation/H(+) antiporter 19)
- LOC7482174 (K(+) efflux antiporter 5)
- LOC7464610 (cation/H(+) antiporter 15)
- LOC127904907 (cation/H(+) antiporter 18-like)
- LOC7498146 (cation/H(+) antiporter 15)
- LOC7497424 (cation/H(+) antiporter 15)
- LOC7485280 (cation/H(+) antiporter 3)
- LOC7479282 (cation/H(+) antiporter 18)
- LOC7461614 (cation/H(+) antiporter 4)
- LOC7481595 (cation/H(+) antiporter 15)
- LOC7469675 (K(+) efflux antiporter 3, chloroplastic)
